One subsystem of EMBL GEMs Oceanicola litoreus DSM 29440, a genome-scale metabolic model of Oceanicola litoreus DSM 29440: 7 reactions and 6 genes.
The model file names no subsystems; reactions are grouped by the subsystem or pathway that their identifiers have in BiGG, VMH, KEGG or MetaCyc, so a group may be only a fragment of its pathway.

1. 3  nucleotidase  3  AMP, EC 3.1.3.6
   H2O + 3'-AMP -> Adenosine + Phosphate  (cytosol)
   Genes: WP_074255359.1

2. 3  nucleotidase  3  UMP, EC 3.1.3.6
   H2O + 3'-UMP -> Phosphate + Uridine  (cytosol)
   Genes: WP_074255359.1

3. 3  nucleotidase  3  cMP, EC 3.1.3.6
   H2O + 3'-cmp -> Cytidine + Phosphate  (cytosol)
   Genes: WP_074255359.1

4. 3  nucleotidase  guanosine 3  phosphate, EC 3.1.3.6
   H2O + 3'-GMP -> Guanosine + Phosphate  (cytosol)
   Genes: WP_074255359.1

5. Phosphoribosylformylglycinamidine synthase, EC 6.3.5.3
   ATP + N2-Formyl-N1-(5-phospho-D-ribosyl)glycinamide + L-Glutamine + H2O -> ADP + 2-(Formamido)-N1-(5-phospho-D-ribosyl)acetamidine + L-Glutamate + 2 H+ + Phosphate  (cytosol)
   Genes: WP_074255635.1 and WP_074255638.1 and WP_074255833.1

6. Phosphoribosylaminoimidazole synthetase, EC 6.3.3.1
   ATP + 2-(Formamido)-N1-(5-phospho-D-ribosyl)acetamidine -> ADP + 5-amino-1-(5-phospho-D-ribosyl)imidazole + H+ + Phosphate  (cytosol)
   Genes: WP_074255948.1

7. Uricase, EC 1.7.3.3
   2 H2O + O2 + Urate -> Allantoin + CO2 + Hydrogen peroxide  (cytosol)
   Genes: WP_074254667.1

Subsystem: Nucleotides and nucleic acids